AGORA2 Lactobacillus panis DSM 6035: CoA synthesis
Organism: Lactobacillus panis DSM 6035
8 reactions and 6 genes.
Reactions are grouped by the subsystem they have in other AGORA2 strains.

reaction | equation | compartment | EC | gene rule | PMID
ACPS1: acyl-carrier protein synthase | apoprotein + CoA => acyl carrier protein + H+ + adenosine 3,5-bismonophosphate(4-) | cytoplasm | 2.7.8.7 | FD32_RS03900 | -
DPRr: 2 dehydropantoate 2 reductase | 2-Dehydropantoate + H+ + NADPH <=> NADP+ + (R)-Pantoate | cytoplasm | 1.1.1.169 | FD32_RS07865 | -
PNTK: Pantothenate Kinase | ATP + (R)-Pantothenate => D-4-Phosphopantothenate + ADP + H+ | cytoplasm | 2.7.1.33 | FD32_RS06485 | -
PPNCL3: Phosphopantothenate-Cysteine Ligase | D-4-Phosphopantothenate + ATP + L-cysteine => N-((R)-4-Phosphopantothenoyl)-L-cysteine + AMP + H+ + Diphosphate | cytoplasm | 6.3.2.-, 6.3.2.5 | FD32_RS00995 | -
PPCDC: Phosphopantothenoylcysteine Decarboxylase | N-((R)-4-Phosphopantothenoyl)-L-cysteine + H+ => CO2 + Pantetheine 4-phosphate | cytoplasm | 4.1.1.36 | FD32_RS00995 and FD32_RS00995 | -
PTPAT: Phosphopantetheine Adenylyltransferase (Ec 2.7.7.3) | ATP + H+ + Pantetheine 4-phosphate => Dephospho-CoA + Diphosphate | cytoplasm | - | FD32_RS08210 | -
DPCOAK: Dephospho Coenzyme A Kinase | ATP + Dephospho-CoA => ADP + CoA + H+ | cytoplasm | 2.7.1.24 | FD32_RS03730 | -
r0671: (R)-4-Phosphopantothenate:L-Cysteine Ligase Ec:6.3.2.5 | D-4-Phosphopantothenate + CTP + L-cysteine => N-((R)-4-Phosphopantothenoyl)-L-cysteine + CMP + H+ + Diphosphate | cytoplasm | 6.3.2.5 | FD32_RS00995 | -

Genes: FD32_RS03900, FD32_RS03730, FD32_RS07865, FD32_RS06485, FD32_RS00995, FD32_RS08210